Organism: Homo sapiens
Evidence: text mining, prediction, high-throughput screens or automatic expansion of pathway diagrams; not curated as such by hand

Text-mined or predicted regulation:
Transcription factors without a cited paper, each regulates transcription of [this gene product]: CEBPA, EGR1, HNF4A [PAZAR, DoRothEA confidence D]

Target: TREML1
Identifier: Q86YW5
Protein name: Trem-like transcript 1 protein